L-methionine biosynthesis via salvage pathway in Candidatus Xianfuyuplasma coldseepsis

Class: Amino-acid biosynthesis. Proteins placed by automatic annotation (unreviewed entries).

Other members. Genes: G4Z02_07650 (A0A7L7KT94)
